MapMan bin: RNA processing > RNA modification > tRNA methylation > TRM6-TRM61 tRNA adenosine-methyltransferase complex > component TRM6
Species: Erigeron canadensis
Database: MapMan bin assignment (PLAZA 5.0)
Identifier: 16.5.7.1.2
Parent bin: RNA processing > RNA modification > tRNA methylation > TRM6-TRM61 tRNA adenosine-methyltransferase complex

Genes assigned to this bin (1):
- ECA238G1075
